# Flagellar assembly - Exiguobacterium antarcticum
KEGG pathway ean02040
Organism: Exiguobacterium antarcticum (Prokaryotes > Bacteria > Bacilli > Exiguobacterium)
Genes are placed on KEGG's reference pathway by orthology. The organism may not use every step.
Class: Cellular Processes > Cell motility

Genes
Eab7_1731: Flagellar hook-basal body complex protein FliE [K02408]
fliF (Eab7_1730): Flagellar M-ring protein [K02409]
fliG (Eab7_1729): Flagellar motor switch protein FliG [K02410]
fliH (Eab7_1728): Flagellar assembly protein FliH [K02411]
fliI (Eab7_1727): Flagellum-specific ATP synthase [K02412; EC 7.4.2.8]
Eab7_1726: Flagellar FliJ protein [K02413]
Eab7_1724: Flagellar hook-length control protein FliK [K02414]
Eab7_1720: Flagellar basal body-associated protein FliL [K02415]
fliM (Eab7_1719): Flagellar motor switch protein FliM [K02416]
Eab7_1718: Hypothetical protein [K02417]
Eab7_1716: Flagellar biosynthesis protein, FliO [K02418]
fliP (Eab7_1715): Flagellar biosynthetic protein fliP [K02419]
fliQ (Eab7_1714): Flagellar biosynthetic protein FliQ [K02420]
fliR (Eab7_1713): Flagellar biosynthetic protein fliR [K02421]
flhA (Eab7_1711): Flagellar biosynthesis protein flhA [K02400]
Eab7_1712: FlhB HrpN YscU SpaS Family [K02401]
Eab7_1733: Flagella basal body rod protein [K02387]
flgC (Eab7_1732): Flagellar basal-body rod protein flgC [K02388]
Eab7_1723: Flagellar hook capping protein - N-terminal region [K02389]
flgG (Eab7_1722): Flagellar basal-body rod protein flgG [K02390]
Eab7_2474: Flagellar basal body rod protein [K02391]
Eab7_2473: Hypothetical protein [K02392]
flgK (Eab7_2308): Flagellar hook-associated protein FlgK [K02396]
flgL (Eab7_2307): Flagellar hook-associated protein 3 [K02397]
Eab7_2279: Flagellin domain protein [K02406]
Eab7_2289: Flagellin domain protein [K02406]
fliD (Eab7_2286): Flagellar hook-associated 2 domain protein [K02407]
fliS (Eab7_2285): Flagellar protein FliS [K02422]
fliS (Eab7_2278): Flagellar protein FliS [K02422]
Eab7_2691: MotA/TolQ/ExbB proton channel [K02556]
Eab7_2692: OmpA/MotB domain protein [K02557]
Eab7_2310: Anti-sigma-28 factor, FlgM [K02398]
yckB (Eab7_1579): ABC transporter extracellular-binding protein yckB [K02424]
Eab7_0651: Extracellular solute-binding protein [K02424]
sigA (Eab7_0804): RNA polymerase sigma factor rpoD [K03086]
Eab7_2243: Sigma-54 DNA-binding domain protein [K03092]
sigD (Eab7_1704): Hypothetical protein [K02405]
